GMP biosynthesis in Chroicocephalus maculipennis

Class: Purine metabolism. Proteins placed by automatic annotation (unreviewed entries).

Sub-pathway: GMP from XMP (L-Gln route)
Step 1 of 1: GMP synthase (glutamine-hydrolyzing) (EC 6.3.5.2). Genes: Gmps (CHRMAC_R04703, A0A7K5N3C3)
  XMP + L-glutamine + ATP + H2O = GMP + L-glutamate + AMP + diphosphate + 2 H(+) [RHEA:11680]
